9646 (GEMsforTrophicLevels): Arginine and proline metabolism
Organism: Ailuropoda melanoleuca
100 reactions and 60 genes.

1. HMR_3809, EC 2.1.3.3
   citrulline + H+ + Pi ⇌ carbamoyl-phosphate + ornithine  (mitochondria)
   Genes: OTC
   Evidence: PMID 12788037, 893420

2. HMR_3807, EC 2.6.1.13
   AKG + ornithine ⇌ glutamate + L-glutamate 5-semialdehyde  (mitochondria)
   Genes: OAT
   Evidence: PMID 11465067, 3816496, 6819292

3. HMR_3806, EC 1.5.1.12
   glutamate + 2 H+ + NADH ⇌ H2O + L-glutamate 5-semialdehyde + NAD+  (mitochondria)
   Genes: LOC117795561
   Evidence: PMID 1286669, 2211729

4. HMR_3820, EC 1.5.1.12
   1-pyrroline-5-carboxylate + H+ + H2O ⇌ L-glutamate 5-semialdehyde  (mitochondria)
   Genes: LOC117795561
   Evidence: PMID 1286669, 2211729, 8621661

5. HMR_3895, EC 2.7.2.11
   ATP + glutamate → ADP + glutamyl-5-phosphate  (mitochondria)
   Genes: ALDH18A1
   Evidence: PMID 10736367, 8761662

6. HMR_3897, EC 1.2.1.41
   glutamyl-5-phosphate + H+ + NADPH → L-glutamate 5-semialdehyde + NADP+ + Pi  (mitochondria)
   Genes: ALDH18A1
   Evidence: PMID 10736367, 8761662

7. HMR_8416
   acetyl-CoA + glutamate → CoA + H+ + N-acetyl-L-glutamate  (mitochondria)
   Genes: NAGS

8. HMR_3816, EC 3.5.3.1
   arginine + H2O → ornithine + urea  (cytosol)
   Genes: ARG2 or ENSAMEG00000010227
   Evidence: PMID 12055339, 3583682, 743206, 9144563

9. HMR_4212, EC 4.1.1.17
   H+ + ornithine → CO2 + putrescine  (cytosol)
   Genes: ODC1
   Evidence: PMID 10623504, 15670771, 6853503, 8608396

10. HMR_4075, EC 2.5.1.16
   putrescine + S-adenosylmethioninamine → 5-methylthioadenosine + H+ + spermidine  (cytosol)
   Genes: SRM
   Evidence: PMID 2730590, 3109311

11. HMR_5384, EC 2.4.2.28
   5-methylthioadenosine + Pi → adenine + methylthioribose-1p  (cytosol)
   Genes: MTAP
   Evidence: PMID 1903946, 415762, 5378381, 7732755

12. HMR_4077, EC 2.5.1.16, 2.5.1.22
   S-adenosylmethioninamine + spermidine → 5-methylthioadenosine + H+ + spermine  (cytosol)
   Genes: SRM
   Evidence: PMID 2730590, 3109311

13. HMR_6929, EC 2.3.1.57
   CoA + H+ + N1-acetylspermine ⇌ acetyl-CoA + spermine  (cytosol)
   Genes: ENSAMEG00000012768 or SAT2
   Evidence: PMID 10978316

14. HMR_6938, EC 2.3.1.57
   CoA + H+ + N1-acetylspermidine ⇌ acetyl-CoA + spermidine  (cytosol)
   Genes: ENSAMEG00000012768 or SAT2
   Evidence: PMID 10978316

15. HMR_6940
   CoA + H+ + N8-acetylspermidine ⇌ acetyl-CoA + spermidine  (cytosol)

16. HMR_6956
   CoA + H+ + N1,N12-diacetylspermine ⇌ acetyl-CoA + N1-acetylspermine  (cytosol)

17. HMR_6960
   CoA + H+ + N1,N8-diacetylspermidine ⇌ acetyl-CoA + N1-acetylspermidine  (cytosol)

18. HMR_8603, EC 2.3.1.57
   acetyl-CoA + putrescine → CoA + H+ + N-acetylputrescine  (cytosol)
   Genes: ENSAMEG00000012768 or SAT2

19. HMR_8604, EC 1.4.3.4
   H2O + N-acetylputrescine + O2 → H+ + H2O2 + N4-acetylaminobutanal + NH3  (cytosol)
   Genes: ENSAMEG00000006944 or AOC1 or MAOB or MAOA or LOC100481510 or ENSAMEG00000028162

20. HMR_8605, EC 1.2.1.3
   H2O + N4-acetylaminobutanal + NAD+ → 4-acetamidobutanoate + 2 H+ + NADH  (cytosol)
   Genes: ALDH9A1 or ENSAMEG00000009317 or ALDH7A1 or ALDH2 or ALDH1B1 or ENSAMEG00000025961 or ENSAMEG00000030745

21. HMR_6961, EC 1.5.3.13, 1.5.3.16
   H2O + N1-acetylspermidine + O2 → acetamidopropanal + H2O2 + putrescine  (cytosol)
   Genes: PAOX or ENSAMEG00000004354
   Evidence: PMID 11454677, 9359869

22. HMR_8606, EC 1.4.3.22
   H2O + O2 + putrescine → 4-aminobutanal + H+ + H2O2 + NH3  (cytosol)
   Genes: AOC1 or LOC100481510

23. HMR_6958, EC 1.5.3.13, 1.5.3.16
   H2O + N1-acetylspermine + O2 → acetamidopropanal + H2O2 + spermidine  (cytosol)
   Genes: PAOX or ENSAMEG00000004354
   Evidence: PMID 11454677, 9359869

24. HMR_6941, EC 1.4.3.6, 1.4.3.21, 1.4.3.22
   H2O + O2 + spermidine → H+ + H2O2 + NH3 + spermidine monoaldehyde 1  (cytosol)
   Genes: ENSAMEG00000006944 or AOC1 or LOC100481510 or ENSAMEG00000028162
   Evidence: PMID 10047787, 7040832

25. HMR_6947, EC 1.4.3.6, 1.4.3.21, 1.4.3.22
   H2O + O2 + spermidine monoaldehyde 1 → H+ + H2O2 + NH3 + spermidine dialdehyde  (cytosol)
   Genes: ENSAMEG00000006944 or AOC1 or LOC100481510 or ENSAMEG00000028162
   Evidence: PMID 7040832, 10047787

26. HMR_6953, EC 1.2.1.-
   H2O + NAD+ + spermidine monoaldehyde 1 → 2 H+ + NADH + putreanine  (cytosol)
   Genes: FAR1 or FAR2 or ALDH8A1
   Evidence: PMID 7040832, 10047787

27. HMR_6944, EC 1.4.3.6, 1.4.3.21, 1.4.3.22
   H2O + O2 + spermidine → H+ + H2O2 + NH3 + spermidine monoaldehyde 2  (cytosol)
   Genes: ENSAMEG00000006944 or AOC1 or LOC100481510 or ENSAMEG00000028162
   Evidence: PMID 7040832, 10047787

28. HMR_6950, EC 1.4.3.6, 1.4.3.21, 1.4.3.22
   H2O + O2 + spermidine monoaldehyde 2 → H+ + H2O2 + NH3 + spermidine dialdehyde  (cytosol)
   Genes: ENSAMEG00000006944 or AOC1 or LOC100481510 or ENSAMEG00000028162
   Evidence: PMID 10047787, 7040832

29. HMR_6954, EC 1.2.1.-
   H2O + NAD+ + spermidine monoaldehyde 2 → 2 H+ + isoputreanine + NADH  (cytosol)
   Genes: FAR1 or FAR2 or ALDH8A1
   Evidence: PMID 7040832, 10047787

30. HMR_6965, EC 2.5.1.46
   dehydrospermidine + H+ + NADH ⇌ NAD+ + spermidine  (cytosol)
   Genes: DHPS
   Evidence: PMID 9188485

31. HMR_6967, EC 2.5.1.46
   1,3-diaminopropane + deoxyhypusine ⇌ lysine + spermidine  (cytosol)
   Genes: DHPS
   Evidence: PMID 9188485

32. HMR_6931, EC 1.4.3.6, 1.4.3.21, 1.4.3.22
   H2O + O2 + spermine → H+ + H2O2 + NH3 + spermine monoaldehyde  (cytosol)
   Genes: ENSAMEG00000006944 or AOC1 or LOC100481510 or ENSAMEG00000028162
   Evidence: PMID 7040832, 10047787

33. HMR_6934, EC 1.4.3.6, 1.4.3.21, 1.4.3.22
   H2O + O2 + spermine monoaldehyde → H+ + H2O2 + NH3 + spermine dialdehyde  (cytosol)
   Genes: ENSAMEG00000006944 or AOC1 or LOC100481510 or ENSAMEG00000028162
   Evidence: PMID 10047787, 7040832

34. HMR_6973, EC 1.2.1.-
   2 H+ + NADH + spermic acid 1 ⇌ H2O + NAD+ + spermine monoaldehyde  (cytosol)
   Genes: FAR1 or FAR2 or ALDH8A1
   Evidence: PMID 10047787, 7040832

35. HMR_8425, EC 3.5.1.14
   H2O + N-acetylornithine ⇌ acetate + ornithine  (cytosol)
   Genes: ACY1

36. HMR_3832, EC 3.5.3.6
   arginine + H2O → citrulline + H+ + NH3  (cytosol)

37. HMR_3956, EC 4.2.1.1
   CO2 + H2O → H+ + HCO3-  (mitochondria)
   Genes: CA5B or CA5A or ENSAMEG00000026020

38. HMR_4073, EC 4.1.1.50
   H+ + SAM → CO2 + S-adenosylmethioninamine  (cytosol)
   Genes: AMD1
   Evidence: PMID 1764068

39. HMR_4190, EC 1.14.13.39
   arginine + H+ + NADPH + O2 ⇌ H2O + N-(omega)-hydroxyarginine + NADP+  (cytosol)
   Genes: NOS2 or NOS1 or NOS3
   Evidence: PMID 11125020, 7515853

40. HMR_3993, EC 1.14.13.39
   2 N-(omega)-hydroxyarginine + NADPH + 2 O2 → 2 citrulline + H+ + 2 H2O + NADP+ + 2 NO  (cytosol)
   Genes: NOS2 or NOS1 or NOS3

41. HMR_4191, EC 4.1.1.19
   arginine + H+ → agmatine + CO2  (mitochondria)
   Genes: AZIN2
   Evidence: PMID 10800966, 14738999

42. HMR_4424, EC 3.5.3.11
   agmatine + H2O → putrescine + urea  (mitochondria)
   Genes: AGMAT
   Evidence: PMID 11804860, 14648699

43. L-Ornithine Carboxy-Lyase (Putrescine-Forming), EC 4.1.1.17
   H+ + ornithine → CO2 + putrescine  (extracellular)
   Genes: ODC1
   Evidence: PMID 10623504, 15670771, 6853503, 8608396

44. HMR_4423, EC 1.4.3.10, 1.4.3.6
   H2O + O2 + putrescine → 4-aminobutanal + H+ + H2O2 + NH3  (extracellular)
   Genes: ENSAMEG00000006944 or AOC1 or LOC100481510 or ENSAMEG00000028162
   Evidence: PMID 12072962, 15795708, 17006978, 6403048

45. HMR_4583, EC 2.1.1.2
   creatine + H+ + SAH ⇌ guanidinoacetate + SAM  (cytosol)
   Genes: GAMT
   Evidence: PMID 11165387, 12969151, 13192118, 15465786, 8547310

46. HMR_6932, EC 1.4.3.6, 1.4.3.21, 1.4.3.22
   H2O + O2 + spermine → H+ + H2O2 + NH3 + spermine monoaldehyde  (extracellular)
   Genes: ENSAMEG00000006944 or AOC1 or LOC100481510 or ENSAMEG00000028162
   Evidence: PMID 7040832, 10047787

47. HMR_6935, EC 1.4.3.6, 1.4.3.21, 1.4.3.22
   H2O + O2 + spermine monoaldehyde → H+ + H2O2 + NH3 + spermine dialdehyde  (extracellular)
   Genes: ENSAMEG00000006944 or AOC1 or LOC100481510 or ENSAMEG00000028162
   Evidence: PMID 10047787, 7040832

48. HMR_6942, EC 1.4.3.6, 1.4.3.21, 1.4.3.22
   H2O + O2 + spermidine → H+ + H2O2 + NH3 + spermidine monoaldehyde 1  (extracellular)
   Genes: ENSAMEG00000006944 or AOC1 or LOC100481510 or ENSAMEG00000028162
   Evidence: PMID 10047787, 7040832

49. HMR_6948, EC 1.4.3.6, 1.4.3.21, 1.4.3.22
   H2O + O2 + spermidine monoaldehyde 1 → H+ + H2O2 + NH3 + spermidine dialdehyde  (extracellular)
   Genes: ENSAMEG00000006944 or AOC1 or LOC100481510 or ENSAMEG00000028162
   Evidence: PMID 7040832, 10047787

50. HMR_6945, EC 1.4.3.6, 1.4.3.21, 1.4.3.22
   H2O + O2 + spermidine → H+ + H2O2 + NH3 + spermidine monoaldehyde 2  (extracellular)
   Genes: ENSAMEG00000006944 or AOC1 or LOC100481510 or ENSAMEG00000028162
   Evidence: PMID 7040832, 10047787

51. HMR_6951, EC 1.4.3.6, 1.4.3.21, 1.4.3.22
   H2O + O2 + spermidine monoaldehyde 2 → H+ + H2O2 + NH3 + spermidine dialdehyde  (extracellular)
   Genes: ENSAMEG00000006944 or AOC1 or LOC100481510 or ENSAMEG00000028162
   Evidence: PMID 10047787, 7040832

52. HMR_6955, EC 2.6.1.82
   1-pyrroline + H2O ⇌ 4-aminobutanal  (mitochondria)
   Evidence: PMID 7040832, 10047787

53. HMR_4605, EC 1.2.1.3
   4-aminobutanal + H2O + NADP+ → 4-aminobutyrate + 2 H+ + NADPH  (mitochondria)
   Genes: ALDH9A1 or ENSAMEG00000009317 or ALDH7A1 or ALDH2 or ALDH1B1 or ENSAMEG00000025961 or ENSAMEG00000030745
   Evidence: PMID 10467734, 11790142, 4817964, 8155713, 8645224, 8786138

54. HMR_6957
   CoA + H+ + N1,N12-diacetylspermine ⇌ acetyl-CoA + N1-acetylspermine  (peroxisome)

55. HMR_6930, EC 2.3.1.57
   CoA + H+ + N1-acetylspermine ⇌ acetyl-CoA + spermine  (peroxisome)
   Genes: ENSAMEG00000012768 or SAT2
   Evidence: PMID 10978316

56. HMR_6939, EC 2.3.1.57
   CoA + H+ + N1-acetylspermidine ⇌ acetyl-CoA + spermidine  (peroxisome)
   Genes: ENSAMEG00000012768 or SAT2
   Evidence: PMID 10978316

57. HMR_6943, EC 1.4.3.6, 1.4.3.21, 1.4.3.22
   H2O + O2 + spermidine → H+ + H2O2 + NH3 + spermidine monoaldehyde 1  (peroxisome)
   Genes: ENSAMEG00000006944 or AOC1 or LOC100481510 or ENSAMEG00000028162
   Evidence: PMID 10047787, 7040832

58. HMR_6949, EC 1.4.3.6, 1.4.3.21, 1.4.3.22
   H2O + O2 + spermidine monoaldehyde 1 → H+ + H2O2 + NH3 + spermidine dialdehyde  (peroxisome)
   Genes: ENSAMEG00000006944 or AOC1 or LOC100481510 or ENSAMEG00000028162
   Evidence: PMID 7040832, 10047787

59. HMR_6946, EC 1.4.3.6, 1.4.3.21, 1.4.3.22
   H2O + O2 + spermidine → H+ + H2O2 + NH3 + spermidine monoaldehyde 2  (peroxisome)
   Genes: ENSAMEG00000006944 or AOC1 or LOC100481510 or ENSAMEG00000028162
   Evidence: PMID 7040832, 10047787

60. HMR_6952, EC 1.4.3.6, 1.4.3.21, 1.4.3.22
   H2O + O2 + spermidine monoaldehyde 2 → H+ + H2O2 + NH3 + spermidine dialdehyde  (peroxisome)
   Genes: ENSAMEG00000006944 or AOC1 or LOC100481510 or ENSAMEG00000028162
   Evidence: PMID 10047787, 7040832

61. HMR_6933, EC 1.4.3.6, 1.4.3.21, 1.4.3.22
   H2O + O2 + spermine → H+ + H2O2 + NH3 + spermine monoaldehyde  (peroxisome)
   Genes: ENSAMEG00000006944 or AOC1 or LOC100481510 or ENSAMEG00000028162
   Evidence: PMID 7040832, 10047787

62. HMR_6936, EC 1.4.3.6, 1.4.3.21, 1.4.3.22
   H2O + O2 + spermine monoaldehyde → H+ + H2O2 + NH3 + spermine dialdehyde  (peroxisome)
   Genes: ENSAMEG00000006944 or AOC1 or LOC100481510 or ENSAMEG00000028162
   Evidence: PMID 10047787, 7040832

63. HMR_6959, EC 1.5.3.13, 1.5.3.16
   H2O + N1-acetylspermine + O2 → acetamidopropanal + H2O2 + spermidine  (peroxisome)
   Genes: PAOX or ENSAMEG00000004354
   Evidence: PMID 11454677, 9359869

64. HMR_6963, EC 1.5.3.13, 1.5.3.16
   H2O + N1,N12-diacetylspermine + O2 → acetamidopropanal + H2O2 + N1-acetylspermidine  (cytosol)
   Genes: PAOX or ENSAMEG00000004354
   Evidence: PMID 11454677, 9359869

65. HMR_6964, EC 1.5.3.13, 1.5.3.16
   H2O + N1,N12-diacetylspermine + O2 → acetamidopropanal + H2O2 + N1-acetylspermidine  (peroxisome)
   Genes: PAOX or ENSAMEG00000004354
   Evidence: PMID 11454677, 9359869

66. HMR_6962, EC 1.5.3.13, 1.5.3.16
   H2O + N1-acetylspermidine + O2 → acetamidopropanal + H2O2 + putrescine  (peroxisome)
   Genes: PAOX or ENSAMEG00000004354
   Evidence: PMID 11454677, 9359869

67. HMR_6966, EC 2.5.1.46
   1,3-diaminopropane + 1-pyrroline ⇌ dehydrospermidine  (cytosol)
   Genes: DHPS
   Evidence: PMID 9188485

68. HMR_8426, EC 3.5.3.1
   arginine + H2O → ornithine + urea  (mitochondria)
   Genes: ARG2 or ENSAMEG00000010227

69. HMR_8427, EC 2.7.3.2
   ADP + creatine-phosphate + H+ ⇌ ATP + creatine  (mitochondria)
   Genes: LOC100473415 or CKMT2 or CKB or LOC117800177

70. HMR_8431
   creatine-phosphate → creatinine + Pi  (cytosol)

71. HMR_8432, EC 1.5.8.3
   FAD + sarcosine + THF → 5,10-methylene-THF + FADH2 + glycine  (mitochondria)
   Genes: SARDH

72. HMR_8608, EC 1.4.3.3
   D-proline + O2 → 1-pyrroline-2-carboxylate + H+ + H2O2  (cytosol)
   Genes: DAO

73. 2, 3-Diketo-5-Methylthio-1-Phosphopentane Degradation Reaction
   2,3-diketo-5-methylthiopentyl-1-phosphate + H2O + O2 → 4-methylthio-2-oxobutanoic acid + formate + 2 H+ + Pi  (cytosol)
   Evidence: PMID 2543672

74. HMR_8607
   4-methylthio-2-oxobutanoic acid + glutamine + 2 H+ → glutamate + methionine  (cytosol)

75. D-Proline Oxidase, Perixosomal, EC 1.4.3.3
   O2 + D-proline → H+ + H2O2 + 1-pyrroline-2-carboxylate  (peroxisome)
   Genes: DAO
   Evidence: PMID 16141519

76. N4-Acetylaminobutanal:NAD+ Oxidoreductase, Mitochondrial, EC 1.5.1.12
   H2O + NAD+ + N4-acetylaminobutanal → 2 H+ + NADH + 4-acetamidobutanoate  (mitochondria)
   Genes: ENSAMEG00000009317 or ALDH2 or ALDH1B1 or LOC117795561

77. L-Proline, 2-Oxoglutarate:Oxygen Oxidoreductase (4-Hydroxylating), Endoplasmatic Reticulum, EC 1.14.11.2
   O2 + AKG + proline → CO2 + succinate + trans-4-hydroxy-L-proline  (endoplasmic reticulum)
   Genes: (P4HA1 and P4HB) or (P4HB and P4HA2)
   Evidence: PMID 12714038, 2543975, 3034602

78. L-Arginine, NADPH:Oxygen Oxidoreductase (Nitric-Oxide-Forming), EC 1.14.13.39
   arginine + 2 NADPH + 2 O2 → citrulline + 2 H2O + 2 NADP+ + NO  (cytosol)
   Genes: NOS2 or NOS1 or NOS3
   Evidence: PMID 11125020, 7515853

79. L-Erythro-4-Hydroxyglutamate:2-Oxoglutarate Aminotransferase, EC 2.6.1.1
   AKG + L-erythro-4-hydroxyglutamate → glutamate + 4-hydroxy-2-oxoglutarate  (cytosol)
   Genes: GOT1
   Evidence: PMID 13948827

80. HMR_3819, EC 1.5.1.12
   1-pyrroline-5-carboxylate + H+ + H2O ⇌ L-glutamate 5-semialdehyde  (cytosol)
   Genes: LOC117795561

81. HMR_3833, EC 1.5.1.2
   1-pyrroline-5-carboxylate + 2 H+ + NADPH → NADP+ + proline  (cytosol)
   Genes: LOC100477421 or PYCR2 or PYCR1
   Evidence: PMID 12514185, 2722838, 3768405, 6250440

82. HMR_4776, EC 1.14.11.2
   AKG + O2 + proline → CO2 + succinate + trans-4-hydroxy-L-proline  (cytosol)
   Genes: P4HA1 or P4HA3 or P4HA2

83. HMR_4778, EC 1.5.1.2
   NAD+ + trans-4-hydroxy-L-proline → 2 H+ + L-1-pyrroline-3-hydroxy-5-carboxylate + NADH  (cytosol)
   Genes: LOC100477421 or PYCR2 or PYCR1
   Evidence: PMID 12514185, 3768405, 6250440, 675382

84. HMR_4780, EC 1.5.1.2
   NADP+ + trans-4-hydroxy-L-proline → 2 H+ + L-1-pyrroline-3-hydroxy-5-carboxylate + NADPH  (cytosol)
   Genes: LOC100477421 or PYCR2 or PYCR1
   Evidence: PMID 12514185, 3768405, 6250440, 675382

85. HMR_8610, EC 1.5.99.8
   FAD + proline → 1-pyrroline-5-carboxylate + FADH2 + H+  (cytosol)
   Genes: PRODH2

86. HMR_3835, EC 1.5.1.2
   1-pyrroline-5-carboxylate + 2 H+ + NADH → NAD+ + proline  (cytosol)
   Genes: LOC100477421 or PYCR2 or PYCR1
   Evidence: PMID 12376638, 12514185, 16730026, 3768405, 6250440, 9003320

87. HMR_3837, EC 1.5.1.2
   1-pyrroline-5-carboxylate + 2 H+ + NADH → NAD+ + proline  (mitochondria)
   Genes: LOC100477421 or PYCR2 or PYCR1

88. HMR_3838, EC 1.5.99.8
   1-pyrroline-5-carboxylate + H+ + ubiquinol ⇌ proline + ubiquinone  (mitochondria)
   Genes: PRODH2 or PRODH
   Evidence: PMID 18506409

89. L-Proline, 2-Oxoglutarate:Oxygen Oxidoreductase (4-Hydroxylating), EC 1.14.11.2
   AKG + O2 + proline → CO2 + succinate + trans-4-hydroxy-L-proline  (mitochondria)
   Genes: P4HA1 or P4HA3 or P4HA2

90. HMR_4779, EC 1.5.1.2
   NAD+ + trans-4-hydroxy-L-proline → 2 H+ + L-1-pyrroline-3-hydroxy-5-carboxylate + NADH  (mitochondria)
   Genes: LOC100477421 or PYCR2 or PYCR1
   Evidence: PMID 12514185, 3768405, 6250440, 675382

91. HMR_4784, EC 1.5.1.12
   2 H2O + L-1-pyrroline-3-hydroxy-5-carboxylate + NAD+ → H+ + L-erythro-4-hydroxyglutamate + NADH  (mitochondria)
   Genes: LOC117795561
   Evidence: PMID 1286669, 15535970, 2211729

92. HMR_4786, EC 2.6.1.1, 2.6.1.23
   AKG + L-erythro-4-hydroxyglutamate → 4-hydroxy-2-oxoglutarate + glutamate  (mitochondria)
   Genes: GOT1 or GOT2

93. HMR_4787, EC 4.1.3.16
   4-hydroxy-2-oxoglutarate → glyoxalate + pyruvate  (mitochondria)
   Genes: HOGA1

94. HMR_8097, EC 1.5.1.12
   2 H+ + L-erythro-4-hydroxyglutamate + NADH ⇌ H2O + L-4-hydroxyglutamate semialdehyde + NAD+  (mitochondria)
   Genes: LOC117795561

95. HMR_8096, EC 1.5.1.12
   H+ + H2O + L-1-pyrroline-3-hydroxy-5-carboxylate ⇌ L-4-hydroxyglutamate semialdehyde  (mitochondria)
   Genes: LOC117795561

96. HMR_8098, EC 2.6.1.21
   L-erythro-4-hydroxyglutamate + OAA → 4-hydroxy-2-oxoglutarate + aspartate  (mitochondria)
   Genes: GOT2

97. HMR_4785, EC 1.5.1.12
   2 H2O + L-1-pyrroline-3-hydroxy-5-carboxylate + NADP+ → H+ + L-erythro-4-hydroxyglutamate + NADPH  (mitochondria)
   Genes: LOC117795561
   Evidence: PMID 1286669, 2211729

98. HMR_4781, EC 1.5.1.2
   NADP+ + trans-4-hydroxy-L-proline → 2 H+ + L-1-pyrroline-3-hydroxy-5-carboxylate + NADPH  (mitochondria)
   Genes: LOC100477421 or PYCR2 or PYCR1
   Evidence: PMID 12514185, 3768405, 6250440, 675382

99. HMR_8611, EC 1.5.99.8
   FAD + proline → 1-pyrroline-5-carboxylate + FADH2 + H+  (mitochondria)
   Genes: PRODH2 or PRODH

100. HMR_8609, EC 1.5.1.2
   1-pyrroline-5-carboxylate + 2 H+ + NADPH → NADP+ + proline  (mitochondria)
   Genes: LOC100477421 or PYCR2 or PYCR1

Genes: LOC117795561, OAT, OTC, ARG2, ENSAMEG00000010227, LOC100477421, PYCR2, PYCR1, PRODH2, PRODH, ALDH18A1, CA5B, CA5A, ENSAMEG00000026020, NOS2, NOS1, NOS3, AMD1, SRM, AZIN2, ODC1, ENSAMEG00000006944, AOC1, LOC100481510, ENSAMEG00000028162, AGMAT, GAMT, ALDH9A1, ENSAMEG00000009317, ALDH7A1, ALDH2, ALDH1B1, ENSAMEG00000025961, ENSAMEG00000030745, P4HA1, P4HA3, P4HA2, GOT1, GOT2, HOGA1, MTAP, ENSAMEG00000012768, SAT2, FAR1, FAR2, ALDH8A1, PAOX, ENSAMEG00000004354, DHPS, NAGS, ACY1, LOC100473415, CKMT2, CKB, LOC117800177, SARDH, MAOB, MAOA, DAO, P4HB